# Vesicle trafficking > post-Golgi trafficking > clathrin coated vesicle (CCV) machinery > AP-1 trans-Golgi network cargo adaptor complex > large subunit gamma (AP1G)

Organism: Chlamydomonas reinhardtii
Source: MapMan bin assignment (PLAZA 5.0)

Genes assigned to this bin (1):
- CHLRE_16g676650v5 (uncharacterized protein)

Identifier: 22.3.1.2.1
Parent bin: Vesicle trafficking > post-Golgi trafficking > clathrin coated vesicle (CCV) machinery > AP-1 trans-Golgi network cargo adaptor complex
